# Phenylalanine metabolism - Neisseria macacae
KEGG pathway nmb00360
Organism: Neisseria macacae (Prokaryotes > Bacteria > Betaproteobacteria > Neisseria)
Projected from a reference pathway through KEGG orthologs, so not all of it need apply to this organism.
Only part of this genome's gene assignments is listed here.
Class: Metabolism > Amino acid metabolism

## Reactions
- Phenylpyruvate <=> L-Phenylalanine. L-Phenylalanine + 2-Oxoglutarate <=> Phenylpyruvate + L-Glutamate (R00694, EC 2.6.1.1, 2.6.1.57, 2.6.1.9). Catalysed by aspartate aminotransferase: MON40_10655; histidinol-phosphate aminotransferase: hisC (MON40_03550); aromatic-amino-acid transaminase: MON40_03595.
- D-Phenylalanine => Phenylpyruvate. D-Phenylalanine + H2O + Quinone <=> Phenylpyruvate + Ammonia + Hydroquinone (R01374, EC 1.4.5.1). Catalysed by D-amino-acid dehydrogenase: MON40_04300.
- 2-Phenylacetamide => Phenylacetic acid. 2-Phenylacetamide + H2O <=> Phenylacetic acid + Ammonia (R02540, EC 3.5.1.4). Catalysed by amidase: MON40_02105.
